Organism: Helianthus annuus

Inferred computationally, by protein orthology, from the curated rice pathway; names of forms and residue numbers follow that pathway's proteins.

Steps, following the curated links (steps without a link are placed after those that make their inputs):

(1) aspartate kinase
L-Asp + ATP → L-aspartyl-4-phosphate + ADP
Takes place in: cytosol
Catalyst: aspartate kinase, aspartate kinase activity (EC 2.7.2.4)
Where:
  L-Asp = L-aspartate(1-)
  L-aspartyl-4-phosphate = 4-phospho-L-aspartic acid
  aspartate kinase = any of Homologues of aspartokinase (LOC_OS03G63330.1), Homologues of bifunctional aspartokinase/homoserine dehydrogenase (LOC_OS08G25390.1)
  Homologues of aspartokinase (LOC_OS03G63330.1) = any of LOC110926416, LOC110868570
  Homologues of bifunctional aspartokinase/homoserine dehydrogenase (LOC_OS08G25390.1) = any of LOC110924030, LOC110879567
Leads to: step 2
Leads on, in another pathway, to: aspartate-semialdehyde dehydrogenase plastidic

(2) aspartate-semialdehyde dehydrogenase
L-aspartyl-4-phosphate + NADPH + H+ → L-aspartate-semialdehyde + NADP+ + Pi
Takes place in: cytosol
Catalyst: aspartate-semialdehyde dehydrogenase, aspartate-semialdehyde dehydrogenase (NADP+) activity (EC 1.2.1.11)
Where:
  L-aspartate-semialdehyde = L-aspartic 4-semialdehyde
  aspartate-semialdehyde dehydrogenase = any of Homologues of semialdehyde dehydrogenase (LOC_OS03G42110.1), LOC110894530
  Homologues of semialdehyde dehydrogenase (LOC_OS03G42110.1) = any of LOC110898502, LOC110886894, LOC110914994
Leads to: step 3
Leads on, in another pathway, to: homoserine dehydrogenase

(3) dihydrodipicolinate synthase
L-aspartate-semialdehyde + PYR → L-2,3-dihydrodipicolinate + 2 H2O
Takes place in: cytosol
Catalyst: Homologues of dihydrodipicolinate synthase (LOC_OS04G48540.1), 4-hydroxy-tetrahydrodipicolinate synthase activity (EC 4.3.3.7)
Where:
  PYR = pyruvate
  L-2,3-dihydrodipicolinate = (S)-2,3-dihydrodipicolinic acid
  Homologues of dihydrodipicolinate synthase (LOC_OS04G48540.1) = any of LOC110938028, LOC110917278
Leads to: step 4
Leads on, in another pathway, to: dihydrodipicolinate reductase plastidic

(4) dihydrodipicolinate reductase
L-2,3-dihydrodipicolinate + NAD(P)H + H+ → tetrahydrodipicolinate + NAD(P)+
Takes place in: cytosol
Catalyst: dihydrodipicolinate reductase, 4-hydroxy-tetrahydrodipicolinate reductase activity (EC 1.17.1.8)
Where:
  NAD(P)H = any of NADH, NADPH
  tetrahydrodipicolinate = (S)-2,3,4,5-tetrahydrodipicolinate(2-)
  NAD(P)+ = any of NAD+, NADP+
  dihydrodipicolinate reductase = any of LOC110898770, Homologues of semialdehyde dehydrogenase (LOC_OS03G42110.1), Homologues of dihydrodipicolinate reductase (LOC_OS02G24020.1), LOC110922766, Homologues of glyceraldehyde-3-phosphate dehydrogenase (LOC_OS06G45590.1)
  Homologues of dihydrodipicolinate reductase (LOC_OS02G24020.1) = any of LOC110909778, LOC110939932
  Homologues of glyceraldehyde-3-phosphate dehydrogenase (LOC_OS06G45590.1) = any of LOC110890167, LOC110880540, LOC110890166, HanXRQr2_Chr13g0571651, HanXRQr2_Chr16g0764941
Leads on, in another pathway, to: diaminopimelate aminotransferase plastidic

(5) diaminopimelate decarboxylase
meso-diaminopimelate → CO2 + L-Lys
Takes place in: cytosol
Catalyst: LOC110938207, diaminopimelate decarboxylase activity (EC 4.1.1.20)
Where:
  meso-diaminopimelate = meso-2,6-diaminopimelic acid
  L-Lys = L-lysinium(1+)

Members (20): HanXRQr2_Chr13g0571651, HanXRQr2_Chr16g0764941, LOC110868570, LOC110879567, LOC110880540, LOC110886894, LOC110890166, LOC110890167, LOC110894530, LOC110898502, LOC110898770, LOC110909778, LOC110914994, LOC110917278, LOC110922766, LOC110924030, LOC110926416, LOC110938028, LOC110938207, LOC110939932

Name of the pathway: Lysine biosynthesis II
Plant Reactome R-HAN-1119283; GO: obsolete L-lysine biosynthetic process via diaminopimelate and L-2-acetamido-6-oxoheptanedioate (GO:0033360)

Parent pathway: Amino acid biosynthesis